Organism: Amaricoccus macauensis. Proteins placed by automatic annotation (unreviewed entries).

Sub-pathway: D-alanine from L-alanine
Step 1 of 1: alanine racemase (EC 5.1.1.1). Genes: HNP73_000739 (A0A840SL04)
  L-alanine = D-alanine [RHEA:20249]

Pathway: D-alanine biosynthesis (amino-acid biosynthesis) in Amaricoccus macauensis.
